One subsystem of AGORA2 Leclercia adecarboxylata ATCC 23216 NBRC 102595, a genome-scale metabolic model of Leclercia adecarboxylata ATCC 23216 NBRC 102595, version 2.01: 3 reactions and 1 gene.
Reactions are grouped by the subsystem they have in other AGORA2 strains.

- H2O + Melibiose → D-Galactose + D-glucose in the cytoplasm. a-galactosidase (melibiose) (EC 3.2.1.22), encoded by GLAD_RS11255.
- H2O + Stachyose ⇌ D-Galactose + Raffinose in the cytoplasm. a-galactosidase (stachyose) (EC 3.2.1.22), encoded by GLAD_RS11255.
- H2O + Raffinose → D-Galactose + Sucrose in the cytoplasm. Raffinose galactohydrolase (EC 3.2.1.22), encoded by GLAD_RS11255.

Subsystem: Plant polysaccharide degradation